Glycerophospholipid metabolism in Allonocardiopsis opalescens

Class: Membrane lipid metabolism. Proteins placed by automatic annotation (unreviewed entries).

Member: glycerol-3-phosphate dehydrogenase [NAD(P)(+)] (EC 1.1.1.94); glycerol-3-phosphate dehydrogenase (NAD(+)) (EC 1.1.1.8). Genes: gpsA (CLV72_109263, A0A2T0PVT7)
  sn-glycerol 3-phosphate + NAD(+) = dihydroxyacetone phosphate + NADH + H(+) [RHEA:11092]
  sn-glycerol 3-phosphate + NADP(+) = dihydroxyacetone phosphate + NADPH + H(+) [RHEA:11096]
